Ribosome biogenesis in eukaryotes - Acinetobacter chinensis
KEGG pathway achi03008
Organism: Acinetobacter chinensis (Prokaryotes > Bacteria > other Gammaproteobacteria > Acinetobacter)
Genes are placed on KEGG's reference pathway by orthology. The organism may not use every step.
Class: Genetic Information Processing > Translation

Genes:
CDG60_06935: ribonuclease III [K03685; EC 3.1.26.3]
CDG60_15275: oligoribonuclease [K13288; EC 3.1.-.-]
